L-histidine biosynthesis in Streptomyces ficellus

Class: Amino-acid biosynthesis. Proteins placed by automatic annotation (unreviewed entries).

Sub-pathway: L-histidine from 5-phospho-alpha-D-ribose 1-diphosphate
Step 1 of 9: ATP phosphoribosyltransferase (EC 2.4.2.17). Genes: hisG (EIZ62_28045, A0A6I6FN06)
  1-(5-phospho-beta-D-ribosyl)-ATP + diphosphate = 5-phospho-alpha-D-ribose 1-diphosphate + ATP [RHEA:18473]
Step 2 of 9: phosphoribosyl-ATP diphosphatase (EC 3.6.1.31). Genes: hisE (EIZ62_28040, A0A6I6FF59)
  1-(5-phospho-beta-D-ribosyl)-ATP + H2O = 1-(5-phospho-beta-D-ribosyl)-5'-AMP + diphosphate + H(+) [RHEA:22828]
Step 3 of 9: phosphoribosyl-AMP cyclohydrolase (EC 3.5.4.19); phosphoribosyl-ATP diphosphatase (EC 3.6.1.31). Genes: hisI (EIZ62_24895, A0A6I6FP59)
  1-(5-phospho-beta-D-ribosyl)-5'-AMP + H2O = 1-(5-phospho-beta-D-ribosyl)-5-[(5-phospho-beta-D-ribosylamino)methylideneamino]imidazole-4-carboxamide [RHEA:20049]
  1-(5-phospho-beta-D-ribosyl)-ATP + H2O = 1-(5-phospho-beta-D-ribosyl)-5'-AMP + diphosphate + H(+) [RHEA:22828]
Step 4 of 9: 1-(5-phosphoribosyl)-5-[(5-phosphoribosylamino)methylideneamino]imidazole-4-carboxamide isomerase (EC 5.3.1.16); phosphoribosylanthranilate isomerase (EC 5.3.1.24). Genes: priA (EIZ62_24875, A0A6I6FNS8)
  1-(5-phospho-beta-D-ribosyl)-5-[(5-phospho-beta-D-ribosylamino)methylideneamino]imidazole-4-carboxamide = 5-[(5-phospho-1-deoxy-D-ribulos-1-ylimino)methylamino]-1-(5-phospho-beta-D-ribosyl)imidazole-4-carboxamide [RHEA:15469]
  N-(5-phospho-beta-D-ribosyl)anthranilate = 1-(2-carboxyphenylamino)-1-deoxy-D-ribulose 5-phosphate [RHEA:21540]
Step 5 of 9: imidazole glycerol-phosphate synthase (EC 4.3.2.10). Genes: hisF (EIZ62_24885, A0A6I6FIM1)
  5-[(5-phospho-1-deoxy-D-ribulos-1-ylimino)methylamino]-1-(5-phospho-beta-D-ribosyl)imidazole-4-carboxamide + L-glutamine = D-erythro-1-(imidazol-4-yl)glycerol 3-phosphate + 5-amino-1-(5-phospho-beta-D-ribosyl)imidazole-4-carboxamide + L-glutamate + H(+) [RHEA:24793]
Step 5 of 9: imidazole glycerol-phosphate synthase (EC 4.3.2.10); glutaminase (EC 3.5.1.2). Genes: hisH (EIZ62_24870, A0A6I6FD88)
  5-[(5-phospho-1-deoxy-D-ribulos-1-ylimino)methylamino]-1-(5-phospho-beta-D-ribosyl)imidazole-4-carboxamide + L-glutamine = D-erythro-1-(imidazol-4-yl)glycerol 3-phosphate + 5-amino-1-(5-phospho-beta-D-ribosyl)imidazole-4-carboxamide + L-glutamate + H(+) [RHEA:24793]
  L-glutamine + H2O = L-glutamate + NH4(+) [RHEA:15889]
Step 6 of 9: imidazoleglycerol-phosphate dehydratase (EC 4.2.1.19). Genes: hisB (EIZ62_24865, A0A6I6FAU1)
  D-erythro-1-(imidazol-4-yl)glycerol 3-phosphate = 3-(imidazol-4-yl)-2-oxopropyl phosphate + H2O [RHEA:11040]
Step 7 of 9: histidinol-phosphate transaminase (EC 2.6.1.9). Genes: hisC (EIZ62_24860, A0A6I6FLK0)
  L-histidinol phosphate + 2-oxoglutarate = 3-(imidazol-4-yl)-2-oxopropyl phosphate + L-glutamate [RHEA:23744]
Step 8 of 9: histidinol-phosphatase (EC 3.1.3.15); inositol-phosphate phosphatase (EC 3.1.3.25). Genes: hisN (EIZ62_10755, A0A6I6FM45)
  L-histidinol phosphate + H2O = L-histidinol + phosphate [RHEA:14465]
  a myo-inositol phosphate + H2O = myo-inositol + phosphate [RHEA:24056]
Step 9 of 9: histidinol dehydrogenase (EC 1.1.1.23). Genes: hisD (EIZ62_24855, A0A6I6FDI2)
  L-histidinol + 2 NAD(+) + H2O = L-histidine + 2 NADH + 3 H(+) [RHEA:20641]
